Nitrate reduction (denitrification) in Ramlibacter lithotrophicus

Class: Nitrogen metabolism. Proteins placed by automatic annotation (unreviewed entries).

Sub-pathway: dinitrogen from nitrate
Step 4 of 4: nitrous-oxide reductase (EC 1.7.2.4). Genes: nosZ (RAMLITH_06845, A0A7X6DE73)
  N2 + 2 Fe(III)-[cytochrome c] + H2O = nitrous oxide + 2 Fe(II)-[cytochrome c] + 2 H(+) [RHEA:43108]
